L-histidine biosynthesis in Ciceribacter ferrooxidans

Class: Amino-acid biosynthesis. Proteins placed by automatic annotation (unreviewed entries).

Sub-pathway: L-histidine from 5-phospho-alpha-D-ribose 1-diphosphate
Step 1 of 9: ATP phosphoribosyltransferase (EC 2.4.2.17). Genes: hisG (EUU22_23785, A0A4Q2S8X2)
  1-(5-phospho-beta-D-ribosyl)-ATP + diphosphate = 5-phospho-alpha-D-ribose 1-diphosphate + ATP [RHEA:18473]
Step 2 of 9: phosphoribosyl-ATP diphosphatase (EC 3.6.1.31). Genes: hisE (EUU22_22055, A0A4Q2SHP3)
  1-(5-phospho-beta-D-ribosyl)-ATP + H2O = 1-(5-phospho-beta-D-ribosyl)-5'-AMP + diphosphate + H(+) [RHEA:22828]
Step 3 of 9: phosphoribosyl-AMP cyclohydrolase (EC 3.5.4.19); phosphoribosyl-ATP diphosphatase (EC 3.6.1.31). Genes: hisI (EUU22_05055, A0A4V1RRR4)
  1-(5-phospho-beta-D-ribosyl)-5'-AMP + H2O = 1-(5-phospho-beta-D-ribosyl)-5-[(5-phospho-beta-D-ribosylamino)methylideneamino]imidazole-4-carboxamide [RHEA:20049]
  1-(5-phospho-beta-D-ribosyl)-ATP + H2O = 1-(5-phospho-beta-D-ribosyl)-5'-AMP + diphosphate + H(+) [RHEA:22828]
Step 4 of 9: 1-(5-phosphoribosyl)-5-[(5-phosphoribosylamino)methylideneamino]imidazole-4-carboxamide isomerase (EC 5.3.1.16). Genes: hisA (EUU22_22065, A0A4Q2SL67)
  1-(5-phospho-beta-D-ribosyl)-5-[(5-phospho-beta-D-ribosylamino)methylideneamino]imidazole-4-carboxamide = 5-[(5-phospho-1-deoxy-D-ribulos-1-ylimino)methylamino]-1-(5-phospho-beta-D-ribosyl)imidazole-4-carboxamide [RHEA:15469]
Step 5 of 9: imidazole glycerol-phosphate synthase (EC 4.3.2.10). Genes: hisF (EUU22_22060, A0A4Q2SID2)
  5-[(5-phospho-1-deoxy-D-ribulos-1-ylimino)methylamino]-1-(5-phospho-beta-D-ribosyl)imidazole-4-carboxamide + L-glutamine = D-erythro-1-(imidazol-4-yl)glycerol 3-phosphate + 5-amino-1-(5-phospho-beta-D-ribosyl)imidazole-4-carboxamide + L-glutamate + H(+) [RHEA:24793]
Step 5 of 9: imidazole glycerol-phosphate synthase (EC 4.3.2.10); glutaminase (EC 3.5.1.2). Genes: hisH (EUU22_22070, A0A4Q2SH67)
  5-[(5-phospho-1-deoxy-D-ribulos-1-ylimino)methylamino]-1-(5-phospho-beta-D-ribosyl)imidazole-4-carboxamide + L-glutamine = D-erythro-1-(imidazol-4-yl)glycerol 3-phosphate + 5-amino-1-(5-phospho-beta-D-ribosyl)imidazole-4-carboxamide + L-glutamate + H(+) [RHEA:24793]
  L-glutamine + H2O = L-glutamate + NH4(+) [RHEA:15889]
Step 6 of 9: imidazoleglycerol-phosphate dehydratase (EC 4.2.1.19). Genes: hisB (EUU22_22075, A0A4Q2SH94)
  D-erythro-1-(imidazol-4-yl)glycerol 3-phosphate = 3-(imidazol-4-yl)-2-oxopropyl phosphate + H2O [RHEA:11040]
Step 7 of 9: histidinol-phosphate transaminase (EC 2.6.1.9). Genes: hisC (EUU22_21100, A0A4Q2SKW9), hisC (EUU22_20405, A0A4V1RN71)
  L-histidinol phosphate + 2-oxoglutarate = 3-(imidazol-4-yl)-2-oxopropyl phosphate + L-glutamate [RHEA:23744]
Step 8 of 9: histidinol-phosphatase (EC 3.1.3.15). Genes: hisN (EUU22_23490, A0A4Q2SAW7)
  L-histidinol phosphate + H2O = L-histidinol + phosphate [RHEA:14465]
Step 9 of 9: histidinol dehydrogenase (EC 1.1.1.23). Genes: hisD (EUU22_19220, A0A4V1RPQ7)
  L-histidinol + 2 NAD(+) + H2O = L-histidine + 2 NADH + 3 H(+) [RHEA:20641]

Not placed at a step:
Other members. Genes: hisZ (EUU22_23780, A0A4Q2S8L8)
